One subsystem of EMBL GEMs Phycisphaera mikurensis NBRC 102666, a genome-scale metabolic model of Phycisphaera mikurensis NBRC 102666: 13 reactions and 3 genes.
The model file names no subsystems; reactions are grouped by the subsystem or pathway that their identifiers have in BiGG, VMH, KEGG or MetaCyc, so a group may be only a fragment of its pathway.

- H2O + Two linked disacharide pentapeptide and tripeptide murein units (uncrosslinked, middle of chain) → D-Alanine + Two linked disacharide tetrapeptide and tripeptide murein units (uncrosslinked, middle of chain) in the periplasm. Murein D,D-carboxypeptidase (murein5p3p) (periplasm) (EC 3.4.16.4), encoded by WP_014437995.1.
- H2O + Two linked disacharide tetrapeptide and tripeptide murein units (uncrosslinked, middle of chain) → D-Alanine + Two linked disacharide tripeptide murein units (uncrosslinked, middle of chain) in the periplasm. Murein L,D-carboxypeptidase (murein4p3p) (periplasm) (EC 3.4.17.13), no gene assigned.
- 2 Undecaprenyl-diphospho-N-acetylmuramoyl-(N-acetylglucosamine)-L-ala-D-glu-meso-2,6-diaminopimeloyl-D-ala-D-ala [cytosol] → 2 H+ [cytosol] + 2 Undecaprenyl diphosphate [cytosol] + Two linked disacharide pentapeptide murein units (uncrosslinked, middle of chain) [periplasm]. Murein polymerizing transglycosylase, encoded by WP_014437527.1.
- Two linked disacharide pentapeptide murein units (uncrosslinked, middle of chain) → D-Alanine + Two disacharide linked murein units, pentapeptide crosslinked tetrapeptide (A2pm->D-ala) (middle of chain) in the periplasm. Murein crosslinking transpeptidase 1A:(A2pm->D-ala) (periplasm), encoded by WP_014436191.1.
- H2O + Two disacharide linked murein units, pentapeptide crosslinked tetrapeptide (A2pm->D-ala) (middle of chain) → D-Alanine + Two disacharide linked murein units, tetrapeptide corsslinked tetrapeptide (A2pm->D-ala) (middle of chain) in the periplasm. Murein D,D-carboxypeptidase (murein5px4p) (periplasm) (EC 3.4.16.4), encoded by WP_014437995.1.
- Two linked disacharide pentapeptide murein units (uncrosslinked, middle of chain) → D-Alanyl-D-alanine + Two disacharide linked murein units, pentapeptide corsslinked tripeptide (A2pm->A2pm) (middle of chain) in the periplasm. Murein crosslinking transpeptidase 1B:(A2pm->A2pm) (periplasm), encoded by WP_014436191.1.
- H2O + Two disacharide linked murein units, pentapeptide corsslinked tripeptide (A2pm->A2pm) (middle of chain) → D-Alanyl-D-alanine + Two disacharide linked murein units, tripeptide crosslinked tripeptide (A2pm->A2pm) (middle of chain) in the periplasm. Murein L,D-carboxypeptidase (murein5px3p) (periplasm) (EC 3.4.17.13), no gene assigned.
- H2O + Two linked disacharide pentapeptide murein units (uncrosslinked, middle of chain) → D-Alanine + Two linked disacharide pentapeptide and tetrapeptide murein units (uncrosslinked, middle of chain) in the periplasm. Murein D,D-carboxypeptidase (murein5p5p) (periplasm) (EC 3.4.16.4), encoded by WP_014437995.1.
- H2O + Two linked disacharide pentapeptide and tetrapeptide murein units (uncrosslinked, middle of chain) → D-Alanine + Two linked disacharide tetrapeptide murein units (uncrosslinked, middle of chain) in the periplasm. Murein D,D-carboxypeptidase (murein5p4p) (periplasm) (EC 3.4.16.4), encoded by WP_014437995.1.
- H2O + Two linked disacharide tetrapeptide murein units (uncrosslinked, middle of chain) → D-Alanine + Two linked disacharide tetrapeptide and tripeptide murein units (uncrosslinked, middle of chain) in the periplasm. Murein L,D-carboxypeptidase (murein4p4p) (periplasm) (EC 3.4.17.13), no gene assigned.
- Undecaprenyl-diphospho-N-acetylmuramoyl-(N-acetylglucosamine)-L-ala-D-glu-meso-2,6-diaminopimeloyl-D-ala-D-ala [cytosol] + Two linked disacharide pentapeptide murein units (uncrosslinked, middle of chain) [periplasm] → H+ [cytosol] + Undecaprenyl diphosphate [cytosol] + Three linked disacharide pentapeptide murein units (uncrosslinked, middle of chain) [periplasm]. Murein polymerizing transglycosylase 2 (three linked units), no gene assigned.
- Three linked disacharide pentapeptide murein units (uncrosslinked, middle of chain) → 2 D-Alanine + Three disacharide linked murein units (pentapeptide crosslinked tetrapeptide (A2pm->D-ala) tetrapeptide corsslinked tetrapeptide (A2pm->D-ala)) (middle of chain) in the periplasm. Murein crosslinking transpeptidase 1A:(A2pm->D-ala) (periplasm), encoded by WP_014436191.1.
- H2O + Three disacharide linked murein units (pentapeptide crosslinked tetrapeptide (A2pm->D-ala) tetrapeptide corsslinked tetrapeptide (A2pm->D-ala)) (middle of chain) → D-Alanine + Three disacharide linked murein units (tetrapeptide crosslinked tetrapeptide (A2pm->D-ala) & tetrapeptide corsslinked tetrapeptide (A2pm->D-ala)) (middle of chain) in the periplasm. Murein D,D-carboxypeptidase (murein5px4px4p) (periplasm) (EC 3.4.16.4), encoded by WP_014437995.1.

Genes: WP_014436191.1, WP_014437995.1, WP_014437527.1

Subsystem: Murein Biosynthesis